Organism: Photorhabdus thracensis. Proteins placed by automatic annotation (unreviewed entries).

Sub-pathway: L-seryl-tRNA(Sec) from L-serine and tRNA(Sec)
Step 1 of 1: serine--tRNA ligase (EC 6.1.1.11). Genes: serS (VY86_15685, A0A0F7LS36)
  tRNA(Ser) + L-serine + ATP = L-seryl-tRNA(Ser) + AMP + diphosphate + H(+) [RHEA:12292]
  tRNA(Sec) + L-serine + ATP = L-seryl-tRNA(Sec) + AMP + diphosphate + H(+) [RHEA:42580]

Sub-pathway: selenocysteinyl-tRNA(Sec) from L-seryl-tRNA(Sec) (bacterial route)
Step 1 of 1: L-seryl-tRNA(Sec) selenium transferase (EC 2.9.1.1). Genes: selA (VY86_07915, A0A0F7LMK7)
  L-seryl-tRNA(Sec) + selenophosphate + H(+) = L-selenocysteinyl-tRNA(Sec) + phosphate [RHEA:22728]

Pathway: selenocysteinyl-tRNA(Sec) biosynthesis (aminoacyl-trna biosynthesis) in Photorhabdus thracensis.
